Siroheme biosynthesis in Saccharomonospora marina XMU15

Class: Porphyrin-containing compound metabolism. Proteins placed by automatic annotation (unreviewed entries).

Sub-pathway: sirohydrochlorin from precorrin-2
Step 1 of 1: precorrin-2 dehydrogenase (EC 1.3.1.76). Genes: SacmaDRAFT_2767 (H5X2R8)
  precorrin-2 + NAD(+) = sirohydrochlorin + NADH + 2 H(+) [RHEA:15613]
